Organism: Peterkaempfera bronchialis. Proteins placed by automatic annotation (unreviewed entries).

Member: purine-nucleoside phosphorylase (EC 2.4.2.1). Genes: C7M71_018475 (A0A345SZF2)
  a purine D-ribonucleoside + phosphate = a purine nucleobase + alpha-D-ribose 1-phosphate [RHEA:19805]
Member: purine-nucleoside phosphorylase (EC 2.4.2.1). Genes: C7M71_010985 (A0A345SVY0)
  a purine 2'-deoxy-D-ribonucleoside + phosphate = a purine nucleobase + 2-deoxy-alpha-D-ribose 1-phosphate [RHEA:36431]

Pathway: purine nucleoside salvage (purine metabolism) in Peterkaempfera bronchialis.
